A KEGG organism pathway
Organism: Pseudoalteromonas rubra (Prokaryotes > Bacteria > other Gammaproteobacteria > Pseudoalteromonas)
Derived from the reference map by orthology, which does not show that the pathway is active here.

Genes
* rpoB (AT705_13470): DNA-directed RNA polymerase subunit beta [K03043; EC 2.7.7.6]
* AT705_13475: DNA-directed RNA polymerase subunit beta' [K03046; EC 2.7.7.6]
* AT705_10990: DNA-directed RNA polymerase subunit alpha [K03040; EC 2.7.7.6]
* rpoZ (AT705_09520): DNA-directed RNA polymerase subunit omega [K03060; EC 2.7.7.6]

Name of this pathway: RNA polymerase - Pseudoalteromonas rubra
KEGG pathway prr03020
Class: Genetic Information Processing > Transcription
